# Bclaf1
Organism: Rattus norvegicus (translated from human by orthology)
Evidence: text mining, prediction, high-throughput screens or automatic expansion of pathway diagrams; not curated as such by hand
Identifier: B1WC16

Text-mined or predicted regulation:
1. Phosphorylation at Ser177 by Gsk3b [KEA; PMID 17570479]; Mapk8 [KEA; PMID 17570479]
2. Phosphorylation at Ser221 by Gsk3b [KEA; PMID 17570479]; Cdk1 [KEA; PMID 17570479]
3. Phosphorylation at Ser496 by Egf [BEL-Large-Corpus; PMID 17081983]
4. Phosphorylation at Ser531 by Cdk2 [KEA; PMID 17570479]
5. Phosphorylation at Ser658 by Gsk3b [KEA; PMID 17570479]; Cdk2 [KEA; PMID 17570479]; Mapk8 [KEA; PMID 17570479]